EMBL GEMs Mycobacterium europaeum CSUR P1344: Alternate Carbon Metabolism
Organism: Mycobacterium europaeum CSUR P1344
84 reactions and 91 genes.
The model file names no subsystems; reactions are grouped by the subsystem or pathway that their identifiers have in BiGG, VMH, KEGG or MetaCyc, so a group may be only a fragment of its pathway.

- H2O + 2-Hydroxyhepta-2-4-dienedioate => 2,4-Dihydroxyhept-2-enedioate in the cytosol. 2hh24dd hydratase, encoded by WP_090422586.1.
- 2,4-Dihydroxyhept-2-enedioate => Pyruvate + Succinic semialdehyde in the cytosol. 2,4-dihydroxyhept-2-ene-1,7-dioic acid aldolase (EC 4.1.2.52), encoded by WP_090422585.1.
- 3-hydroxycinnamic acid + H+ + NADH + O2 => 2,3-dihydroxicinnamic acid + H2O + NAD+ in the cytosol. 3-hydroxycinnamate hydroxylase (EC 1.14.13.127), encoded by WP_090418187.1.
- 2,3-dihydroxicinnamic acid + O2 => H+ + 2-hydroxy-6-ketononatrienedioate in the cytosol. 2,3-dihydroxycinnamate 1,2-dioxygenase (EC 1.13.11.16), encoded by WP_090418184.1.
- H2O + 2-hydroxy-6-ketononatrienedioate => Fumarate + H+ + 2-Oxopent-4-enoate in the cytosol. 2-hydroxy-6-ketononotrienedioate hydrolase (EC 3.7.1.14), encoded by WP_085239746.1.
- H2O + 2-Oxopent-4-enoate => 4-Hydroxy-2-oxopentanoate in the cytosol. 2-oxopent-4-enoate hydratase (EC 4.2.1.80), encoded by WP_090418638.1 or WP_090419345.1 or WP_090422586.1.
- 4-Hydroxy-2-oxopentanoate => Acetaldehyde + Pyruvate in the cytosol. 4-hydroxy-2-oxopentanoate aldolase (EC 4.1.3.39), encoded by WP_090417749.1 or WP_090418632.1.
- Acetaldehyde + H2O + NAD+ => Acetate + 2 H+ + NADH in the cytosol. Aldehyde dehydrogenase (acetaldehyde, NAD) (EC 1.2.1.5), encoded by WP_085239465.1 or WP_085239978.1 or WP_090420240.1 or WP_090422066.1 or WP_090422647.1.
- Acetaldehyde + H2O + NADP+ => Acetate + 2 H+ + NADPH in the cytosol. Aldehyde dehydrogenase (acetaldehyde, NADP) (EC 1.2.1.5), encoded by WP_090420240.1.
- 3-(3-hydroxy-phenyl)propionate + H+ + NADH + O2 => 3-(2,3-Dihydroxyphenyl)propanoate + H2O + NAD+ in the cytosol. 3-(3-hydroxy-phenyl)propionate hydroxylase (EC 1.14.13.127), encoded by WP_090418187.1.
- 3-(2,3-Dihydroxyphenyl)propanoate + O2 => H+ + 2-Hydroxy-6-oxonona-2,4-diene-1,9-dioate in the cytosol. 2,3-dihydroxypheylpropionate 1,2-dioxygenase (EC 1.13.11.16), encoded by WP_090418184.1.
- H2O + 2-Hydroxy-6-oxonona-2,4-diene-1,9-dioate => H+ + 2-Oxopent-4-enoate + Succinate in the cytosol. 2-hydroxy-6-ketonona-2,4-dienedioic acid hydrolase (EC 3.7.1.14), encoded by WP_085239746.1.
- 5-Dehydro-D-gluconate + H+ + NADPH <=> D-Gluconate + NADP+ in the cytosol. 5-dehydro-D-gluconate reductase (EC 1.1.1.69), encoded by WP_090421993.1 or WP_090423469.1.
- ATP + D-Gluconate => 6-Phospho-D-gluconate + ADP + H+ in the cytosol. Gluconokinase (EC 2.7.1.12), encoded by WP_090422193.1.
- N-Acetyl-D-glucosamine 6-phosphate + H2O => Acetate + D-Glucosamine 6-phosphate in the cytosol. N-acetylglucosamine-6-phosphate deacetylase (EC 3.5.1.25), encoded by WP_085241744.1.
- D-Glyceraldehyde + H+ + NADH <=> Glycerol + NAD+ in the cytosol. Alcohol dehydrogenase (glycerol) (EC 1.1.1.72), encoded by WP_085243044.1 or WP_090420867.1 or WP_090422461.1 or WP_090422478.1 or WP_090422939.1.
- ATP + Glycerol => ADP + Glycerol 3-phosphate + H+ in the cytosol. Glycerol kinase (EC 2.7.1.30), encoded by WP_090418897.1.
- Glycerol 3-phosphate + H2O => Glycerol + Phosphate in the cytosol. Glycerol-3-phosphatase (EC 3.1.3.21), encoded by WP_085240124.1.
- NAD+ + Butanol <=> Butanal + H+ + NADH in the cytosol. Alcohol dehydrogenase (butanol) (EC 1.1.1, 1.1.1.-), encoded by WP_090423429.1.
- Butanal + H2O + NAD+ => Butyrate (n-C4:0) + 2 H+ + NADH in the cytosol. Aldehyde dehydrogenase (butanal, NAD), encoded by WP_090422066.1.
- Butanal + H2O + Ferredoxin (oxidized form 4:2) <=> Butyrate (n-C4:0) + 3 H+ + Ferredoxin (reduced form 4:2) in the cytosol. Butyraldehyde:ferredoxin oxidoreductase, no gene assigned.
- (S)-3-Methyl-2-oxopentanoate + CoA + Ferredoxin (oxidized form 4:2) <=> CO2 + H+ + 2-Methylbutanoyl-CoA + Ferredoxin (reduced form 4:2) in the cytosol. 3-methyl-2-oxopentanoate dehydrogenase (ferredoxin), no gene assigned.
- H2O + NAD+ + Phenylacetaldehyde <=> 2 H+ + NADH + Phenylacetic acid in the cytosol. Aldehyde dehydrogenase (phenylacetaldehyde, NAD) (EC 1.2.1.5), encoded by WP_090420848.1.
- ATP + CoA + Phenylacetic acid => AMP + Phenylacetyl-CoA + Diphosphate in the cytosol. Phenylacetate-CoA ligase (EC 6.2.1.30), encoded by WP_085243345.1.
- H+ + NADPH + O2 + Phenylacetyl-CoA => H2O + NADP+ + Ring 1,2-epoxyphenylacetyl-CoA in the cytosol. Ring 1,2-phenylacetyl-CoA epoxidase (NADPH), no gene assigned.
- Ring 1,2-epoxyphenylacetyl-CoA <=> 2-oxepin-2(3H)-ylideneacetyl-CoA in the cytosol. Ring 1,2-epoxyphenylacetyl-CoA isomerase (oxepin-CoA forming), encoded by WP_085239180.1.
- 2-oxepin-2(3H)-ylideneacetyl-CoA + 2 H2O + NADP+ => 3-oxo-5,6-dehydrosuberyl-CoA + 2 H+ + NADPH in the cytosol. Oxepin-CoA hydrolase/ 3-oxo-5,6-dehydrosuberyl-CoA semialdehyde dehydrogenase (NADP+), encoded by WP_085243254.1.
- 3-oxo-5,6-dehydrosuberyl-CoA + CoA => 2,3-dehydroadipyl-CoA + Acetyl-CoA in the cytosol. 3-oxo-5,6-dehydrosuberyl-CoA thiolase (EC 2.3.1.223), encoded by WP_085238943.1 and WP_085239180.1.
- 2,3-dehydroadipyl-CoA + H2O <=> (3S)-3-Hydroxyadipyl-CoA in the cytosol. 2,3-dehydroadipyl-CoA hydratase (EC 4.2.1.17), encoded by WP_085243574.1.
- (3S)-3-Hydroxyadipyl-CoA + NAD+ <=> H+ + NADH + 3-Oxoadipyl-CoA in the cytosol. 3-hydroxyadipyl-CoA dehydrogenase (NAD+) (EC 1.1.1.35), no gene assigned.
- H2O + NADP+ + Propanal => 2 H+ + NADPH + Propionate (n-C3:0) in the cytosol. Aldehyde dehydrogenase (propanal, NADP), encoded by WP_090420240.1.
- ATP + CoA + Propionate (n-C3:0) => ADP + Phosphate + Propanoyl-CoA in the cytosol. Acetate-CoA ligase (ADP-forming) (EC 6.2.1.13), encoded by WP_090421397.1.
- L-Arabinose <=> L-Ribulose in the cytosol. L-arabinose isomerase (EC 5.3.1.4), no gene assigned.
- ATP + L-Ribulose => ADP + H+ + L-Ribulose 5-phosphate in the cytosol. L-ribulokinase (L-ribulose) (EC 2.7.1.16), no gene assigned.
- L-Ribulose 5-phosphate <=> D-Xylulose 5-phosphate in the cytosol. L-ribulose-phosphate 4-epimerase (EC 5.1.3.4), encoded by WP_085238983.1.
- L-Arginine + H2O => L-Citrulline + Ammonium in the cytosol. Arginine deiminase (EC 3.5.3.6), encoded by WP_085239649.1 or WP_085241942.1.
- H2O + Cyclic diguanosine monophosphate => H+ + 5-Phosphoguanylyl(3->5)guanosine in the cytosol. 3,5-cyclic-nucleotide phosphodiesterase, encoded by WP_067947794.1 or WP_085238778.1 or WP_085239706.1.
- H2O + Melibiose => D-Galactose + D-Glucose in the cytosol. A-galactosidase (melibiose) (EC 3.2.1.22), encoded by WP_085243675.1.
- ATP + D-Galactose <=> ADP + Alpha-D-Galactose 1-phosphate + H+ in the cytosol. Galactokinase (EC 2.7.1.6), encoded by WP_090420475.1 or WP_090421258.1.
- D-Glucarate => 5-Dehydro-4-deoxy-D-glucarate + H2O in the cytosol. Glucarate dehydratase (EC 4.2.1.40), no gene assigned.
- 5-Dehydro-4-deoxy-D-glucarate => 2-Hydroxy-3-oxopropanoate + Pyruvate in the cytosol. 5-dehydro-4-deoxyglucarate aldolase (EC 4.1.2.20), encoded by WP_090419852.1.
- 2-Hydroxy-3-oxopropanoate + H+ + NADH <=> (R)-Glycerate + NAD+ in the cytosol. Tartronate semialdehyde reductase (EC 1.1.1.60), encoded by WP_090418152.1 or WP_090421287.1 or WP_090422687.1.
- D-Glucuronate <=> D-Fructuronate in the cytosol. Glucuronate isomerase (D-glucuronate) (EC 5.3.1.12), no gene assigned.
- D-Mannonate + NAD+ <=> D-Fructuronate + H+ + NADH in the cytosol. Mannonate oxidoreductase (EC 1.1.1.57), encoded by WP_090417933.1 or WP_090417937.1.
- Myo-Inositol + NADP+ <=> H+ + NADPH + 2-Inosose in the cytosol. Ketoinositol reductase, encoded by WP_090422577.1.
- H2O + L-Lactaldehyde + NAD+ => 2 H+ + L-Lactate + NADH in the cytosol. Lactaldehyde dehydrogenase (EC 1.2.1.22), encoded by WP_085239978.1 or WP_090420240.1 or WP_090422066.1 or WP_090422461.1 or WP_090422647.1 or WP_090423429.1.
- H+ + L-Lactaldehyde + NADH <=> (S)-Propane-1,2-diol + NAD+ in the cytosol. Lacaldehyde reductase (S-propane-1,2-diol forming) (EC 1.1.1.77), no gene assigned.
- Succinyl-CoA => (R)-Methylmalonyl-CoA in the cytosol. Methylmalonyl-CoA mutase (EC 5.4.99.2), encoded by WP_090420552.1 or (WP_085240648.1 and WP_090418226.1) or (WP_090423236.1 and WP_090423237.1).
- (R)-Methylmalonyl-CoA <=> (S)-Methylmalonyl-CoA in the cytosol. Methylmalonyl-CoA epimerase (EC 5.1.99.1), encoded by WP_085239215.1 or WP_085242355.1.
- D-Mannonate => 2-Dehydro-3-deoxy-D-gluconate + H2O in the cytosol. D-mannonate hydrolyase (EC 4.2.1.8), no gene assigned.
- 2-Phosphoglycolate + H2O => Glycolate + Phosphate in the cytosol. Phosphoglycolate phosphatase (EC 3.1.3.18), encoded by WP_085242331.1 or WP_090418860.1 or WP_090422404.1.
- Glycolate + Ubiquinone-8 => Glyoxylate + Ubiquinol-8 in the cytosol. Glycolate oxidase, encoded by WP_085241563.1.
- Glycolate + Menaquinone 8 => Glyoxylate + Menaquinol 8 in the cytosol. Glycolate oxidase, encoded by WP_085241563.1.
- 2-Demethylmenaquinone 8 + Glycolate => 2-Demethylmenaquinol 8 + Glyoxylate in the cytosol. Glycolate oxidase, encoded by WP_085241563.1.
- D-Glucose 1-phosphate <=> D-Glucose 6-phosphate in the cytosol. Phosphoglucomutase (EC 5.4.2.5), encoded by WP_085243496.1.
- D-Glucose 6-phosphate + UDPglucose => H+ + Alpha,alpha'-Trehalose 6-phosphate + UDP in the cytosol. Alpha,alpha-trehalose-phosphate synthase (UDP-forming) (EC 2.4.1.15), encoded by WP_085243069.1.
- H2O + Alpha,alpha'-Trehalose 6-phosphate => D-Glucose 6-phosphate + D-Glucose in the cytosol. Trehalose-6-phosphate hydrolase (EC 3.2.1.93), encoded by WP_090420938.1.
- H2O + Alpha,alpha'-Trehalose 6-phosphate => Phosphate + Trehalose in the cytosol. Trehalose-phosphatase (EC 3.1.3.12), encoded by WP_085242210.1 and WP_090422874.1.
- Trehalose <=> Maltose in the cytosol. Maltose trehalose isomerase (EC 5.4.99.16), encoded by WP_085239422.1 or WP_085239531.1.
- Maltose + Maltotriose => D-Glucose + Maltotetraose in the cytosol. Amylomaltase (maltotriose) (EC 2.4.1.25), encoded by WP_090421944.1.
- Maltose + Maltotetraose => D-Glucose + Maltopentaose in the cytosol. Amylomaltase (maltotetraose) (EC 2.4.1.25), encoded by WP_090421944.1.
- Maltose + Maltopentaose => D-Glucose + Maltohexaose in the cytosol. Amylomaltase (maltopentaose) (EC 2.4.1.25), encoded by WP_090421944.1.
- Maltose + Maltohexaose => D-Glucose + Maltoheptaose in the cytosol. Amylomaltase (maltohexaose) (EC 2.4.1.25), encoded by WP_090421944.1.
- H2O + Maltoheptaose => D-Glucose + Maltohexaose in the cytosol. Maltodextrin glucosidase (maltoheptaose) (EC 3.2.1.20), encoded by WP_085243675.1.
- H2O + Maltohexaose => D-Glucose + Maltopentaose in the cytosol. Maltodextrin glucosidase (maltohexaose) (EC 3.2.1.20), encoded by WP_085243675.1.
- H2O + Maltopentaose => D-Glucose + Maltotetraose in the cytosol. Maltodextrin glucosidase (maltopentaose) (EC 3.2.1.74), encoded by WP_085243675.1.
- H2O + Maltotetraose => D-Glucose + Maltotriose in the cytosol. Maltodextrin glucosidase (maltotetraose), encoded by WP_085243675.1.
- H2O + Maltotriose => D-Glucose + Maltose in the cytosol. Maltodextrin glucosidase (maltotriose) (EC 3.2.1.20), encoded by WP_085243675.1.
- D-Mannose 1-phosphate <=> D-Mannose 6-phosphate in the cytosol. Phosphomannomutase (EC 5.4.2.8), encoded by WP_085241664.1 or WP_090422737.1 or WP_090423397.1.
- D-Mannose 6-phosphate <=> D-Fructose 6-phosphate in the cytosol. Mannose-6-phosphate isomerase (EC 5.3.1.8), encoded by WP_080691185.1 or WP_085241662.1.
- D-Fructose 6-phosphate + H2O => D-Fructose + Phosphate in the cytosol. D-fructose 6-phosphate phosphatase, encoded by WP_085240124.1.
- ATP + D-Fructose => ADP + D-Fructose 6-phosphate + H+ in the cytosol. Hexokinase (D-fructose:ATP) (EC 2.7.1.4), encoded by WP_090417939.1.
- H2O + D-Mannose 6-phosphate => D-Mannose + Phosphate in the cytosol. Mannose 6-phosphate phosphatase, encoded by WP_085240124.1 or WP_090421785.1.
- ATP + D-Mannose => ADP + H+ + D-Mannose 6-phosphate in the cytosol. Hexokinase (D-mannose:ATP) (EC 2.7.1.7), no gene assigned.
- 2-Deoxy-D-ribose 1-phosphate <=> 2-Deoxy-D-ribose 5-phosphate in the cytosol. Phosphopentomutase 2 (deoxyribose) (EC 5.4.2.7), no gene assigned.
- 2-Deoxy-D-ribose 5-phosphate => Acetaldehyde + Glyceraldehyde 3-phosphate in the cytosol. Deoxyribose-phosphate aldolase (EC 4.1.2.4), encoded by WP_090420252.1.
- 2-Oxoglutarate + O2 + Taurine => Aminoacetaldehyde + CO2 + H+ + Sulfite + Succinate in the cytosol. Taurine dioxygenase (EC 1.14.11.17), encoded by WP_085242198.1 or WP_090420839.1.
- UDPglucose <=> UDPgalactose in the cytosol. UDPglucose 4-epimerase (EC 5.1.3.2), encoded by WP_085240838.1 or WP_090420311.1 or WP_090421334.1 or WP_090422430.1 or WP_090423240.1 or WP_090423248.1 or WP_090423302.1.
- D-Xylose <=> D-Xylulose in the cytosol. Xylose isomerase (EC 5.3.1.5), no gene assigned.
- ATP + D-Xylulose => ADP + H+ + D-Xylulose 5-phosphate in the cytosol. Xylulokinase (EC 2.7.1.17), encoded by WP_090423382.1.
- Formyl-CoA + Oxalate <=> Formate + Oxalyl-CoA in the cytosol. Formyl-CoA Transferase (EC 2.8.3.16), encoded by WP_090418166.1 or WP_090419844.1 or WP_090422605.1.
- H+ + Oxalyl-CoA => CO2 + Formyl-CoA in the cytosol. Oxalyl-CoA decarboxylase (EC 4.1.1.8), encoded by WP_090419764.1.
- H2O + Alpha-D-Ribose 5-phosphate => Phosphate + D-Ribose in the cytosol. Ribose 5-phosphate phosphatase, encoded by WP_085240124.1.
- ATP + D-Ribose => ADP + H+ + Alpha-D-Ribose 5-phosphate in the cytosol. Ribokinase (EC 2.7.1.15), encoded by WP_090420713.1.

Genes: WP_090422586.1, WP_090418187.1, WP_090421993.1, WP_090423469.1, WP_090421397.1, WP_085241744.1, WP_085243044.1, WP_090420867.1, WP_090422461.1, WP_090422478.1, WP_090422939.1, WP_090423429.1, WP_090420848.1, WP_085239465.1, WP_085239978.1, WP_090420240.1, WP_090422066.1, WP_090422647.1, WP_090421944.1, WP_085239649.1, WP_085241942.1, WP_067947794.1, WP_085238778.1, WP_085239706.1, WP_085243574.1, WP_090418184.1, WP_090422585.1, WP_090420252.1, WP_085240124.1, WP_090418166.1, WP_090419844.1, WP_090422605.1, WP_090420475.1, WP_090421258.1, WP_085243675.1, WP_090419852.1, WP_085241563.1, WP_090418897.1, WP_090422193.1, WP_090417939.1, WP_085239746.1, WP_090417749.1, WP_090418632.1, WP_090422577.1, WP_080691185.1, WP_085241662.1, WP_090417933.1, WP_090417937.1, WP_085239215.1, WP_085242355.1, WP_090420552.1, WP_085240648.1, WP_090418226.1, WP_090423236.1, WP_090423237.1, WP_090421785.1, WP_085239422.1, WP_085239531.1, WP_090418638.1, WP_090419345.1, WP_090419764.1, WP_085243254.1, WP_085238943.1, WP_085239180.1, WP_085243345.1, WP_085242331.1, WP_090418860.1, WP_090422404.1, WP_085243496.1, WP_085241664.1, WP_090422737.1, WP_090423397.1, WP_090420713.1, WP_085238983.1, WP_085242198.1, WP_090420839.1, WP_090420938.1, WP_085242210.1, WP_090422874.1, WP_085243069.1, WP_090418152.1, WP_090421287.1, WP_090422687.1, WP_085240838.1, WP_090420311.1, WP_090421334.1, WP_090422430.1, WP_090423240.1, WP_090423248.1, WP_090423302.1, WP_090423382.1